# One carbon pool by folate - Metallumcola ferriviriculae
KEGG pathway dbc00670
Organism: Metallumcola ferriviriculae (Prokaryotes > Bacteria > Clostridia > Metallumcola)
Derived from the reference map by orthology, which does not show that the pathway is active here.
Only part of this genome's gene assignments is listed here.
Class: Metabolism > Metabolism of cofactors and vitamins

Reactions:
  L-Methionine => S-Adenosyl-L-methionine. Orthophosphate + Diphosphate + S-Adenosyl-L-methionine <=> ATP + L-Methionine + H2O (R00177, EC 2.5.1.6). Catalysed by S-adenosylmethionine synthetase: metK (MFMK1_000699), metK (MFMK1_001903).
  Tetrahydrofolate <=> 5,10-Methylenetetrahydrofolate. [Protein]-S8-aminomethyldihydrolipoyllysine + Tetrahydrofolate <=> Dihydrolipoylprotein + 5,10-Methylenetetrahydrofolate + Ammonia (R04125, EC 2.1.2.10). Catalysed by glycine cleavage system T protein (aminomethyltransferase): gcvT (MFMK1_001851).
  5,10-Methylenetetrahydrofolate <=> Tetrahydrofolate. 5,10-Methylenetetrahydrofolate + dUMP + NADPH + H+ <=> Tetrahydrofolate + dTMP + NADP+ (R06613, EC 2.1.1.148). Catalysed by thymidylate synthase (FAD): thyX (MFMK1_000146).
  5,10-Methenyltetrahydrofolate => Folinic acid. Folinic acid <=> 5,10-Methenyltetrahydrofolate + H2O (R02300, EC 2.1.2.10). Catalysed by glycine cleavage system T protein (aminomethyltransferase): gcvT.
  5,10-Methenyltetrahydrofolate => Tetrahydrofolate. 5'-Phosphoribosylglycinamide + 5,10-Methenyltetrahydrofolate + H2O <=> 5'-Phosphoribosyl-N-formylglycinamide + Tetrahydrofolate (R04326, EC 2.1.2.2). Catalysed by phosphoribosylglycinamide formyltransferase 1: purN (MFMK1_003334).
  10-Formyltetrahydrofolate <=> Tetrahydrofolate. 10-Formyltetrahydrofolate + 5'-Phosphoribosylglycinamide <=> Tetrahydrofolate + 5'-Phosphoribosyl-N-formylglycinamide (R04325, EC 2.1.2.2). Catalysed by phosphoribosylglycinamide formyltransferase 1: purN.
  10-Formyltetrahydrofolate <=> Tetrahydrofolate. 10-Formyltetrahydrofolate + 1-(5'-Phosphoribosyl)-5-amino-4-imidazolecarboxamide <=> Tetrahydrofolate + 1-(5'-Phosphoribosyl)-5-formamido-4-imidazolecarboxamide (R04560, EC 2.1.2.3). Catalysed by phosphoribosylaminoimidazolecarboxamide formyltransferase / IMP cyclohydrolase: purH (MFMK1_003333).

Other genes on the map:
  gcvPA (MFMK1_001853): glycine cleavage system P protein (glycine dehydrogenase) subunit 1 [K00282; EC 1.4.4.2]
  lpdA (MFMK1_001805): dihydrolipoyl dehydrogenase [K00382; EC 1.8.1.4]
  gcvH (MFMK1_001852): glycine cleavage system H protein [K02437]
  gcvH (MFMK1_003151): glycine cleavage system H protein [K02437]
